Ethanolamine degradation in Rhodococcoides fascians

Class: Amine and polyamine degradation. Proteins placed by automatic annotation (unreviewed entries).

Member: ethanolamine ammonia-lyase (EC 4.3.1.7). Genes: eutB (A3Q41_03132, A0A143QMN5), eutC (A3Q41_03133, A0A143QNC3)
  ethanolamine = acetaldehyde + NH4(+) [RHEA:15313]
